Organism: Gramella jeungdoensis. Proteins placed by automatic annotation (unreviewed entries).

Sub-pathway: (S)-malate from fumarate
Step 1 of 1: fumarate hydratase (EC 4.2.1.2). Genes: fumC (E2488_02130, A0A4Y8AXF0)
  (S)-malate = fumarate + H2O [RHEA:12460]

Sub-pathway: isocitrate from oxaloacetate
Step 1 of 2: citrate synthase (unknown stereospecificity) (EC 2.3.3.16); citrate (Si)-synthase (EC 2.3.3.1). Genes: E2488_13125 (A0A4Y8ASA7)
  oxaloacetate + acetyl-CoA + H2O = citrate + CoA + H(+) [RHEA:16845]
Step 2 of 2: aconitate hydratase (EC 4.2.1.3). Genes: E2488_02970 (A0A4Y8AXG4)
  citrate = D-threo-isocitrate [RHEA:10336]

Sub-pathway: succinate from succinyl-CoA (ligase route)
Step 1 of 1: succinate--CoA ligase (ADP-forming) (EC 6.2.1.5); succinate--CoA ligase (GDP-forming) (EC 6.2.1.4). Genes: sucD (E2488_01825, A0A4Y8AX54), sucC (E2488_03605, A0A4Y8AY01)
  succinate + ATP + CoA = succinyl-CoA + ADP + phosphate [RHEA:17661]
  GTP + succinate + CoA = succinyl-CoA + GDP + phosphate [RHEA:22120]

Pathway: tricarboxylic acid cycle (carbohydrate metabolism) in Gramella jeungdoensis.
